Pathway: Toluene degradation - Azospira oryzae
KEGG pathway dsu00623
Organism: Azospira oryzae (Prokaryotes > Bacteria > Betaproteobacteria > Azospira)
Genes are placed on KEGG's reference pathway by orthology. The organism may not use every step.
Class: Metabolism > Xenobiotics biodegradation and metabolism

## Reactions
  3-Chloro-2-methyldienelactone => 3-Chloro-2-methylmaleylacetate. 3-Chloro-2-methyldienelactone + H2O <=> 3-Chloro-2-methylmaleylacetate (R09220, EC 3.1.1.45). Catalysed by carboxymethylenebutenolidase: Dsui_0436.
  2-Chloro-5-methyl-cis-dienelactone => 2-Chloro-5-methylmaleylacetate. 2-Chloro-5-methyl-cis-dienelactone + H2O <=> 2-Chloro-5-methylmaleylacetate (R09222, EC 3.1.1.45). Catalysed by carboxymethylenebutenolidase: Dsui_0436.
